Carbohydrate-active enzymes of one genome, by CAZy family (locus or protein name [GenBank protein]).
Glycoside Hydrolases (GH) in 65 proteins; GlycosylTransferases (GT) in 50 proteins; Polysaccharide Lyases (PL) in 3 proteins; Carbohydrate Esterases (CE) in 3 proteins; Carbohydrate-Binding Modules (CBM) in 12 proteins

GH1
  QFB80_03450 [WGL74104.1]
GH2
  QFB80_15355 [WGL72593.1]
  QFB80_03100 [WGL74035.1]
  QFB80_02170 [WGL73857.1]
  QFB80_07925 [WGL74962.1]
  QFB80_07290 [WGL74842.1]
GH3
  QFB80_14935 [WGL72510.1]
  QFB80_05580 [WGL74521.1]
  QFB80_06990 [WGL74784.1]
  QFB80_06320 (BglX) [WGL74662.1]
GH5+CBM6
  QFB80_01255 [WGL73681.1]
GH13
  QFB80_15475 [WGL72617.1]
  QFB80_07340 [WGL74852.1]
GH16
  QFB80_16795 [WGL72872.1]
GH18
  QFB80_13120 [WGL72157.1]
  QFB80_16225 [WGL72762.1]
  QFB80_13125 [WGL72158.1]
  QFB80_05325 [WGL74470.1]
GH18+CE4+GT2
  QFB80_01030 [WGL73637.1]
GH19
  QFB80_12935 [WGL72120.1]
GH20
  QFB80_01405 [WGL73706.1]
  QFB80_17315 [WGL72972.1]
  QFB80_10920 [WGL71731.1]
  QFB80_15325 [WGL72587.1]
GH23
  QFB80_16585 [WGL72830.1]
GH25
  QFB80_12530 [WGL75334.1]
GH27
  QFB80_16280 [WGL72773.1]
GH29
  QFB80_15365 [WGL72595.1]
  QFB80_02165 [WGL73856.1]
  QFB80_19520 [WGL73399.1]
  QFB80_04215 [WGL74253.1]
  QFB80_06520 [WGL74699.1]
  QFB80_09595 [WGL75284.1]
GH29+CBM32
  QFB80_03650 [WGL74142.1]
GH31+CBM32
  QFB80_18345 [WGL73173.1]
GH33
  QFB80_03095 [WGL74034.1]
GH35
  QFB80_07740 [WGL74925.1]
GH36
  QFB80_16310 [WGL72779.1]
GH37
  QFB80_01755 [WGL73774.1]
GH43+CBM32
  QFB80_18675 [WGL73235.1]
GH63
  QFB80_18195 [WGL73143.1]
GH65
  QFB80_01810 [WGL73785.1]
GH73
  QFB80_18980 [WGL73294.1]
  QFB80_02120 [WGL73847.1]
GH73+CBM50+CBM50
  QFB80_12840 [WGL72104.1]
GH88
  QFB80_16330 [WGL72783.1]
GH89
  QFB80_06925 [WGL74772.1]
GH92
  QFB80_18020 [WGL73111.1]
  QFB80_11695 [WGL71878.1]
  QFB80_06940 [WGL75320.1]
GH95
  QFB80_13270 [WGL72187.1]
  QFB80_07250 [WGL74834.1]
GH97
  QFB80_18200 [WGL73144.1]
  QFB80_08275 [WGL75029.1]
GH109
  QFB80_01975 [WGL73818.1]
GH123
  QFB80_15310 [WGL72584.1]
GH125
  QFB80_18075 [WGL73122.1]
GH130
  QFB80_00090 [WGL73453.1]
  QFB80_00540 [WGL73541.1]
GH144
  QFB80_06325 [WGL74663.1]
GH154
  QFB80_15605 [WGL72641.1]
GH171
  QFB80_14460 [WGL72422.1]
GHnc
  QFB80_07570 [WGL74891.1]
GT1
  QFB80_11360 [WGL71818.1]
GT2
  QFB80_04330 [WGL74276.1]
  QFB80_18880 [WGL73275.1]
  QFB80_10970 (fragment) [WGL71741.1]
  QFB80_02215 [WGL73866.1]
  QFB80_16305 [WGL72778.1]
  QFB80_10940 [WGL71735.1]
  QFB80_18130 [WGL73132.1]
  QFB80_10485 [WGL71651.1]
  QFB80_10965 [WGL71740.1]
  QFB80_03315 [WGL74077.1]
  QFB80_06160 [WGL74633.1]
  QFB80_06205 [WGL74641.1]
  QFB80_06200 [WGL74640.1]
  QFB80_06190 [WGL75315.1]
GT2+GTnc
  QFB80_10955 [WGL71738.1]
GT4
  QFB80_10975 [WGL71742.1]
  QFB80_18890 [WGL73277.1]
  QFB80_02050 [WGL73833.1]
  QFB80_06045 [WGL74610.1]
  QFB80_06145 [WGL74630.1]
  QFB80_06140 [WGL74629.1]
  QFB80_06035 [WGL74608.1]
  QFB80_06040 [WGL74609.1]
  QFB80_06055 [WGL74612.1]
  QFB80_06010 [WGL74603.1]
  QFB80_06995 (BshA) [WGL74785.1]
  QFB80_06150 [WGL74631.1]
  QFB80_06060 [WGL74613.1]
GT5
  QFB80_18085 [WGL73123.1]
  QFB80_05885 (fragment) [WGL74579.1]
GT8
  QFB80_06185 [WGL74638.1]
GT14
  QFB80_06175 [WGL74636.1]
  QFB80_06170 [WGL74635.1]
GT19
  QFB80_11225 (LpxB) [WGL71791.1]
GT28
  QFB80_10005 (MurG) [WGL71557.1]
GT30
  QFB80_11080 [WGL71763.1]
GT32
  QFB80_18340 [WGL73172.1]
  QFB80_04570 [WGL74323.1]
  QFB80_06180 [WGL74637.1]
GT35
  QFB80_15270 (GlgP) [WGL72576.1]
GT51
  QFB80_02470 (MtgA) [WGL73916.1]
  QFB80_09050 [WGL75181.1]
GT119
  QFB80_10000 [WGL71556.1]
  QFB80_09400 (RodA) [WGL75246.1]
GT129
  QFB80_06155 [WGL74632.1]
GTnc
  QFB80_10950 [WGL71737.1]
  QFB80_05555 [WGL74516.1]
PL8
  QFB80_05410 [WGL74487.1]
  QFB80_05405 [WGL74486.1]
PL35
  QFB80_05395 [WGL74484.1]
CE11
  QFB80_03895 [WGL74191.1]
CE14
  QFB80_11130 (Bshb1) [WGL71773.1]
CBM13
  QFB80_17720 [WGL73051.1]
  QFB80_17665 [WGL73040.1]
CBM20+CBM20+GH77
  QFB80_11350 [WGL71816.1]
CBM32
  QFB80_17235 [WGL72956.1]
CBM48
  QFB80_08740 (fragment) [WGL75121.1]
CBM48+GH13
  QFB80_18080 (GlgB) [WGL75346.1]
CBM50+CBM50+CBM50+CBM50
  QFB80_08170 [WGL75009.1]

Together, these records describe Elizabethkingia miricola MEYL_1.